FGF23 signaling in hypophosphatemic rickets and related disorders
Canis familiaris pathway, WikiPathways WP4790
This pathway was inferred from Homo sapiens pathway WP4790.gpml (WP4790_r140103) with a 96.0% conversion rate.
Classified as: altered fibroblast growth factor 23 signaling pathway; osteoblast; Crouzon syndrome; childhood hypophosphatasia; rickets; Pfeiffer syndrome; X-linked dominant hypophosphatemic rickets; adult hypophosphatasia; Muenke Syndrome; achondroplasia; hypochondroplasia

Hypophosphatemic rickets refers to a group of rare genetic disorders characterised by  clinical and radiographical features similar to rickets but caused by abnormalities in phosphate metabolism. The most common form, X-linked hypophosphatemic rickets (XLH), is caused by inactivating mutations in the PHEX gene, which encodes the phosphate-regulating neutral endopeptidase PHEX.  Patients with XLH have elevated levels of fibroblast growth factor 23 (FGF23), which is thought to mediate many of the clinical manifestations of the disease. Elevated FGF23 levels have also been observed in other hypophosphatemic disorders, yet the role of FGF23 in the pathophysiology of these disorders is incompletely understood. This pathway illustrates hypophosphatemic and autocrine/paracrine molecular pathways that have been proposed to link FGF23 to the bone abnormalities observed in XLH and related disorders. For further details, see Beck-Nielsen et al.

How the pathway is wired (the order is not curated; it follows the arrows of the diagram):
1. KL leads to OMIM:617994 Tumoral calcinosis, hyperphosphatemic, familial, 3 (dashed line)
2. KL is converted to KLOTHO deficiency
3. KLOTHO deficiency stimulates FGF23 [nucleus]
4. FGF23 [nucleus] leads to OMIM:617993 Tumoral calcinosis, hyperphosphatemic, familial, 2; OMIM:193100 Hypophosphatemic rickets, autosomal dominant (dashed line)
5. FGF23 [nucleus] is converted to FGF23 signaling [osteoblast]
6. FGF23 signaling [osteoblast] inhibits CYP27B1
7. FGF23 signaling [osteoblast] is converted to CYP24A1
8. FGF23 signaling [osteoblast] is converted to FGFR3 [osteoblast]
9. FGF23 signaling [osteoblast] is converted to FGFR2 [osteoblast]
10. FGF23 signaling [osteoblast] inhibits PTH [thyroid gland] + CYP24A1 [systemic circulation] (this step inhibits SLC34A3 [kidney]; this step inhibits CYP27B1 [systemic circulation]; this step inhibits SLC34A1 [kidney])
11. CYP27B1 leads to OMIM:264700 Vitamin D hydroxylation-deficient rickets, Type 1A (dashed line)
12. CYP27B1 is converted to Locally produced calcitrol [osteoblast]
13. Locally produced calcitrol [osteoblast] inhibits Pyrophosphate [osteoblast]
14. Locally produced calcitrol [osteoblast] is converted to CDKN1A [osteoblast]
15. Locally produced calcitrol [osteoblast] inhibits CCND1 [osteoblast]
16. Locally produced calcitrol [osteoblast] inhibits SPP1 [osteoblast]
17. Pyrophosphate [osteoblast] inhibits Phosphate liberated from pyrophosphate [osteoblast]
18. Pyrophosphate [osteoblast] inhibits Hydroxyapatite formation [osteoblast]
19. Phosphate liberated from pyrophosphate [osteoblast] inhibits Osteomalacia [osteoblast]
20. Hydroxyapatite formation [osteoblast] inhibits Osteomalacia [osteoblast]
21. Hydroxyapatite formation [osteoblast] inhibits Rickets [osteoblast]
22. CDKN1A [osteoblast] inhibits Rickets [osteoblast]
23. CCND1 [osteoblast] is converted to Rickets [osteoblast]
24. SPP1 [osteoblast] is converted to pASARM [osteoblast]
25. pASARM [osteoblast] is converted to Hydroxyapatite formation [osteoblast]
26. CYP24A1 inhibits Locally produced calcitrol [osteoblast]
27. FGFR3 [osteoblast] leads to OMIM:146000 Hypochondroplasia; OMIM:610474 Camptodactyly, tall stature, and hearing loss syndrome; OMIM:187601 Thanatophoric dysplasia, type II; OMIM:616482 Achondroplasia, severe, with developmental delay and acanthosis nigricans; OMIM:602849 Muenke syndrome; OMIM:100800 Achondroplasia; OMIM:187600 Thanatophoric dysplasia, type I; OMIM:612247 Crouzon syndrome with acanthosis nigricans (dashed line)
28. FGFR3 [osteoblast] inhibits ALPL [osteoblast]
29. ALPL [osteoblast] inhibits Pyrophosphate [osteoblast]
30. ALPL [osteoblast] leads to OMIM:146300 Hypophosphatasia, adult; OMIM:241500 Hypophosphatasia, infantile (dashed line)
31. FGFR2 [osteoblast] inhibits ALPL [osteoblast]
32. FGFR2 [osteoblast] leads to OMIM:123790 Beare-Stevenson cutis gyrata syndrome; OMIM:101200 Apert syndrome; OMIM:149730 Lacrimoauriculodentodigital syndrome; OMIM:101600 Pfeiffer syndrome; OMIM:614592 Bent bone dysplasia syndrome; OMIM:123500 Crouzon syndrome (dashed line)
33. PTH [thyroid gland] is converted to Calcitrol [systemic circulation]
34. Calcitrol [systemic circulation] is converted to Phosphate absorption [gastro-intestinal tract]
35. Phosphate absorption [gastro-intestinal tract] inhibits Hypophosphataemia [systemic circulation]
36. Hypophosphataemia [systemic circulation] inhibits Chondrocyte differentiation [systemic circulation]
37. Hypophosphataemia [systemic circulation] inhibits Hydroxyapatite [systemic circulation]
38. Chondrocyte differentiation [systemic circulation] inhibits Rickets [osteoblast]
39. Hydroxyapatite [systemic circulation] inhibits Rickets [osteoblast]
40. Hydroxyapatite [systemic circulation] inhibits Malacia [systemic circulation]
41. Phosphorous stimulates ROS1 [osteoblast]
42. ROS1 [osteoblast] stimulates FGF23 [nucleus]
43. Iron deficiency stimulates Stabilization of nuclear HIF1A [osteoblast]
44. Stabilization of nuclear HIF1A [osteoblast] stimulates FGF23 [nucleus]
45. PHEX [osteoblast] leads to OMIM:307800 Hypophosphatemic rickets, X-linked dominant (dashed line)
46. PHEX [osteoblast] is converted to DMP1:PHEX complex
47. DMP1:PHEX complex inhibits FGF23 [nucleus]
48. DMP1:PHEX complex is converted to Proprotein convertases [osteoblast]
49. Proprotein convertases [osteoblast] catalyses FGF23 degradation [osteoblast]
50. DMP1 [osteoblast] leads to OMIM:241520 Hypophosphatemic rickets, autosomal recessive, 1 (dashed line)
51. DMP1 [osteoblast] is converted to DMP1:PHEX complex
52. Activated renin angiotensin system stimulates FGF23 [nucleus]
53. ENPP1 [osteoblast] leads to OMIM:613312 Hypophosphatemic rickets, autosomal recessive, 2 (dashed line)
54. ENPP1 [osteoblast] inhibits FGF23 [nucleus]
55. 25-Hydroxyvitamin D is converted to Calcitrol (catalysed by CYP27B1)
56. Calcitrol stimulates Actin skeleton reorganization [osteoblast]
57. Calcitrol stimulates (NFKB2, NFKB1)
58. Actin skeleton reorganization [osteoblast] stimulates FGF23 [nucleus]
59. (NFKB2, NFKB1) stimulates (ORAI1, CYP11B2)
60. (ORAI1, CYP11B2) stimulates FGF23 [nucleus]
61. FAM20C [osteoblast] inhibits FGF23 [nucleus]
62. FAM20C [osteoblast] is converted to Proprotein convertases [osteoblast]
63. FAM20C [osteoblast] leads to OMIM:259775 Raine syndrome [osteoblast] (dashed line)
64. Ca²⁺ stimulates FGF23 [nucleus]
65. GALNT3 [osteoblast] inhibits FGF23 degradation [osteoblast]
66. GALNT3 [osteoblast] leads to OMIM:211900 Tumoral calcinosis, hyperphosphatemic, familial, 1 [osteoblast] (dashed line)
67. CYP27B1 [systemic circulation] leads to OMIM:264700 Vitamin D hydroxylation-deficient rickets, Type 1A (dashed line)
68. CYP27B1 [systemic circulation] is converted to Calcitrol [systemic circulation]
69. CYP24A1 [systemic circulation] inhibits Calcitrol [systemic circulation]
70. SLC34A1 [kidney] inhibits Phosphate loss [systemic circulation]
71. Phosphate loss [systemic circulation] is converted to Hypophosphataemia [systemic circulation]
72. SLC34A3 [kidney] inhibits Phosphate loss [systemic circulation]
73. SLC34A3 [kidney] leads to OMIM:241530 Hypophosphatemic rickets with hypercalciuria, hereditary [systemic circulation] (dashed line)

Members (22): FGFR3, DMP1, ROS1, ORAI1, FAM20C, PHEX, KL, PTH, CCND1, GALNT3, NFKB2, ALPL, FGF23, SPP1, CYP27B1, SLC34A1, NFKB1, CDKN1A, ENPP1, CYP24A1, FGFR2, SLC34A3

Compounds: Ca²⁺ (CHEBI:29108), 25-Hydroxyvitamin D (CHEBI:86319), Phosphorous (CHEBI:30207), Pyrophosphate (CHEBI:29888)

Diagram labels: Osteoblast; Gastro-intestinal tract; Thyroid gland; Systemic circulation; Kidney
References:
- Beck-Nielsen SS et al. (2019) FGF23 and its role in X-linked hypophosphatemia-related morbidity. Orphanet J Rare Dis. PMID 30808384